DNA replication - Nosocomiicoccus massiliensis
KEGG pathway nmy03030
Organism: Nosocomiicoccus massiliensis (Prokaryotes > Bacteria > Bacilli > Nosocomiicoccus)
Derived from the reference map by orthology, which does not show that the pathway is active here.
Class: Genetic Information Processing > Replication and repair

Genes
- CJ229_002660: DNA polymerase III subunit alpha [K02337; EC 2.7.7.7]
- CJ229_000760: PolC-type DNA polymerase III [K03763; EC 2.7.7.7]
- dnaX (CJ229_005885): DNA polymerase III subunit gamma/tau [K02343; EC 2.7.7.7]
- CJ229_005830: hypothetical protein [K02341; EC 2.7.7.7]
- holA (CJ229_001390): DNA polymerase III subunit delta [K02340; EC 2.7.7.7]
- dnaN (CJ229_006250): DNA polymerase III subunit beta [K02338; EC 2.7.7.7]
- dnaB (CJ229_006310): replicative DNA helicase [K02314; EC 5.6.2.3]
- dnaG (CJ229_001515): DNA primase [K02316; EC 2.7.7.101]
- ssb (CJ229_006175): single-stranded DNA-binding protein [K03111]
- CJ229_002105: ribonuclease HI family protein [K03469; EC 3.1.26.4]
- CJ229_000665: ribonuclease HII [K03470; EC 3.1.26.4]
- polA (CJ229_002600): DNA polymerase I [K02335; EC 2.7.7.7]
- ligA (CJ229_004110): NAD-dependent DNA ligase LigA [K01972; EC 6.5.1.2]
